A KEGG organism pathway
Organism: Mycobacteroides stephanolepidis (Prokaryotes > Bacteria > Actinomycetota > Mycobacteroides)
Projected from a reference pathway through KEGG orthologs, so not all of it need apply to this organism.

Reaction sequence 1 (genes listed for only part of it):
1) D-Glucose 1-phosphate => UDP-glucose. UTP + D-Glucose 1-phosphate <=> Diphosphate + UDP-glucose (R00289, EC 2.7.7.9). Catalysed by UTP--glucose-1-phosphate uridylyltransferase: MSTE_01058.
2) UDP-glucose => Amylose. UDP-glucose + Amylose <=> UDP + Amylose (R00292, EC 2.4.1.11). Catalysed by glycogen synthase: MSTE_03333.
3) From the substrate of step 1: D-Glucose 1-phosphate => ADP-glucose. ATP + D-Glucose 1-phosphate <=> Diphosphate + ADP-glucose (R00948, EC 2.7.7.27). Catalysed by glucose-1-phosphate adenylyltransferase: glgC (MSTE_01318).
4) ADP-glucose => Amylose. Reaction R02421. No gene is listed for this step.
5) Amylose <=> Starch (R02110, EC 2.4.1.18). Catalysed by 1,4-alpha-glucan branching enzyme: glgB (MSTE_01443); 1,4-alpha-glucan branching enzyme: MSTE_03332.

Reaction sequence 2:
1) Starch => D-Glucose 1-phosphate. Starch + Orthophosphate <=> Amylose + D-Glucose 1-phosphate (R02111, EC 2.4.1.1). Catalysed by glycogen phosphorylase: MSTE_01445, MSTE_01778.
2) D-Glucose 1-phosphate <=> D-Glucose 6-phosphate (R08639, EC 5.4.2.2). Catalysed by phosphoglucomutase: MSTE_03518.

Further reactions:
  Starch => Maltodextrin. Starch + n H2O <=> (n+1) Maltodextrin (R11261, EC 3.2.1.68). Catalysed by isoamylase: MSTE_02617.
  D-Glucose 1-phosphate => CDP-glucose. CTP + D-Glucose 1-phosphate <=> Diphosphate + CDP-glucose (R00956, EC 2.7.7.33). Catalysed by glucose-1-phosphate cytidylyltransferase: MSTE_02547.
  alpha,alpha-Trehalose => D-Glucose. alpha,alpha-Trehalose + H2O <=> 2 D-Glucose (R00010, EC 3.2.1.28). Catalysed by alpha,alpha-trehalase: treA (MSTE_03496); alpha,alpha-trehalase: MSTE_01645.
  D-Glucose 6-phosphate <=> D-Fructose 6-phosphate (R00771, EC 5.3.1.9). Catalysed by glucose-6-phosphate isomerase: pgi (MSTE_01024).
  UDP-glucose + D-Glucose 6-phosphate => alpha,alpha'-Trehalose 6-phosphate. UDP-glucose + alpha-D-Glucose 6-phosphate <=> UDP + alpha,alpha'-Trehalose 6-phosphate (R02737, EC 2.4.1.15). Catalysed by trehalose 6-phosphate synthase: MSTE_04320.
  D-Glucose 1-phosphate + ADP-glucose => alpha-Maltose 1-phosphate. ADP-glucose + D-Glucose 1-phosphate <=> ADP + alpha-Maltose 1-phosphate (R11530, EC 2.4.1.342). Catalysed by alpha-maltose-1-phosphate synthase: MSTE_01317.
  alpha-Maltose 1-phosphate => Amylose. alpha-Maltose 1-phosphate + Amylose(n) <=> Orthophosphate + Amylose(n+2) (R09994, EC 2.4.99.16). Catalysed by starch synthase (maltosyl-transferring): glgE (MSTE_01444).
  Cellobiose => D-Glucose. Cellobiose + H2O <=> 2 D-Glucose (R00306, EC 3.2.1.21). Catalysed by beta-glucosidase: MSTE_03166.
  Cellulose => Cellodextrin. Cellulose + H2O <=> Cellulose + Cellodextrin (R11307, EC 3.2.1.4). Catalysed by endoglucanase: MSTE_02552, MSTE_04929.
  Cellodextrin => Cellobiose + D-Glucose. Cellodextrin + (n-2) H2O <=> (n-2) D-Glucose + Cellobiose (R02887, EC 3.2.1.21). Catalysed by beta-glucosidase: MSTE_03166.
  Cellodextrin <=> Cellobiose (R11308, EC 3.2.1.4). Catalysed by endoglucanase: MSTE_02552, MSTE_04929.
  Maltose => D-Glucose. Maltose + H2O <=> 2 D-Glucose (R00028, EC 3.2.1.20). Catalysed by alpha-glucosidase: MSTE_01565.
  Sucrose => D-Glucose + D-Fructose. Sucrose + H2O <=> D-Fructose + D-Glucose (R00801, EC 3.2.1.20). Catalysed by alpha-glucosidase: MSTE_01565.
  D-Fructose => D-Fructose 6-phosphate. ATP + D-Fructose <=> ADP + D-Fructose 6-phosphate (R00760, EC 2.7.1.4). Catalysed by fructokinase: MSTE_00318.
  beta-D-Glucoside => D-Glucose. beta-D-Glucoside + H2O <=> D-Glucose + ROH (R03527, EC 3.2.1.21). Catalysed by beta-glucosidase: MSTE_03166.

This pathway is Starch and sucrose metabolism - Mycobacteroides stephanolepidis.
KEGG pathway mste00500
Class: Metabolism > Carbohydrate metabolism

Modules complete in this genome:
  Glycogen biosynthesis, glucose-1P => glycogen/starch (M00854)
